# Lipoic acid metabolism - Glutamicibacter halophytocola
KEGG pathway gar00785
Organism: Glutamicibacter halophytocola (Prokaryotes > Bacteria > Actinomycetota > Glutamicibacter)
Genes are placed on KEGG's reference pathway by orthology. The organism may not use every step.
Class: Metabolism > Metabolism of cofactors and vitamins

[Pyruvate oxidation, pyruvate => acetyl-CoA (module M00307, complete in this genome)]
Step 1: Pyruvate + Thiamin diphosphate => 2-(alpha-Hydroxyethyl)thiamine diphosphate. Pyruvate + Thiamin diphosphate <=> 2-(alpha-Hydroxyethyl)thiamine diphosphate + CO2 (R00014, EC 1.2.4.1). Catalysed by pyruvate dehydrogenase E1 component: AOZ07_07940.
Step 2: 2-(alpha-Hydroxyethyl)thiamine diphosphate + Enzyme N6-(lipoyl)lysine <=> [Dihydrolipoyllysine-residue acetyltransferase] S-acetyldihydrolipoyllysine + Thiamin diphosphate (R03270, EC 1.2.4.1). Catalysed by pyruvate dehydrogenase E1 component: AOZ07_07940.
Step 3: [Dihydrolipoyllysine-residue acetyltransferase] S-acetyldihydrolipoyllysine => Acetyl-CoA + Enzyme N6-(dihydrolipoyl)lysine. Acetyl-CoA + Enzyme N6-(dihydrolipoyl)lysine <=> CoA + [Dihydrolipoyllysine-residue acetyltransferase] S-acetyldihydrolipoyllysine (R02569, EC 2.3.1.12). Catalysed by pyruvate dehydrogenase E2 component (dihydrolipoyllysine-residue acetyltransferase): AOZ07_10520.
- Alternative to steps 1-3: Pyruvate => Acetyl-CoA. Pyruvate + CoA + NAD+ <=> Acetyl-CoA + CO2 + NADH + H+ (R00209, EC 1.2.1.104). Catalysed by pyruvate dehydrogenase E1 component: AOZ07_07940; dihydrolipoyl dehydrogenase: AOZ07_10515; pyruvate dehydrogenase E2 component (dihydrolipoyllysine-residue acetyltransferase): AOZ07_10520.
Step 4: Enzyme N6-(dihydrolipoyl)lysine <=> Enzyme N6-(lipoyl)lysine. Enzyme N6-(dihydrolipoyl)lysine + NAD+ <=> Enzyme N6-(lipoyl)lysine + NADH + H+ (R07618, EC 1.8.1.4). Catalysed by dihydrolipoyl dehydrogenase: AOZ07_10515.

[Lipoic acid biosynthesis, plants and bacteria, octanoyl-ACP => dihydrolipoyl-E2/H (module M00881, complete in this genome)]
Step 1: Octanoyl-[acp] => [Lipoyl-carrier protein E2]-N6-octanoyl-L-lysine. Octanoyl-[acp] + Lipoyl-carrier protein E2 <=> [Lipoyl-carrier protein E2]-N6-octanoyl-L-lysine + Acyl-carrier protein (R12427, EC 2.3.1.181). Catalysed by lipoyl(octanoyl) transferase: AOZ07_10535.
Step 2: [Lipoyl-carrier protein E2]-N6-octanoyl-L-lysine => Enzyme N6-(dihydrolipoyl)lysine. [Lipoyl-carrier protein E2]-N6-octanoyl-L-lysine + [Fe-S] cluster scaffold protein carrying a [4Fe-4S]2+ cluster + 2 S-Adenosyl-L-methionine + 2 Reduced [2Fe-2S] ferredoxin + 8 H+ <=> Enzyme N6-(dihydrolipoyl)lysine + [Fe-S] cluster scaffold protein + 2 Hydrogen sulfide + 4 Fe2+ + 2 L-Methionine + 2 5'-Deoxyadenosine + 2 Oxidized [2Fe-2S] ferredoxin (R12423, EC 2.8.1.8). Catalysed by lipoyl synthase: AOZ07_10540.
Step 3: From the substrate of step 1: Octanoyl-[acp] => [Glycine cleavage system H]-N6-octanoyl-L-lysine. Octanoyl-[acp] + Glycine cleavage system H <=> [Glycine cleavage system H]-N6-octanoyl-L-lysine + Acyl-carrier protein (R12428, EC 2.3.1.181). Catalysed by lipoyl(octanoyl) transferase: AOZ07_10535.
Step 4: [Glycine cleavage system H]-N6-octanoyl-L-lysine => Dihydrolipoylprotein. [Glycine cleavage system H]-N6-octanoyl-L-lysine + [Fe-S] cluster scaffold protein carrying a [4Fe-4S]2+ cluster + 2 S-Adenosyl-L-methionine + 2 Reduced [2Fe-2S] ferredoxin + 8 H+ <=> Dihydrolipoylprotein + [Fe-S] cluster scaffold protein + 2 Hydrogen sulfide + 4 Fe2+ + 2 L-Methionine + 2 5'-Deoxyadenosine + 2 Oxidized [2Fe-2S] ferredoxin (R12424, EC 2.8.1.8). Catalysed by lipoyl synthase: AOZ07_10540.

[Glycine cleavage system (module M00621, complete in this genome)]
Step 1: Glycine + Lipoylprotein <=> [Protein]-S8-aminomethyldihydrolipoyllysine + CO2 (R03425, EC 1.4.4.2). Catalysed by glycine cleavage system P protein (glycine dehydrogenase): AOZ07_13520.
Step 2: [Protein]-S8-aminomethyldihydrolipoyllysine + Tetrahydrofolate <=> Dihydrolipoylprotein + 5,10-Methylenetetrahydrofolate + Ammonia (R04125, EC 2.1.2.10). Catalysed by glycine cleavage system T protein (aminomethyltransferase): AOZ07_13515.
Step 3: Dihydrolipoylprotein <=> Lipoylprotein. Dihydrolipoylprotein + NAD+ <=> Lipoylprotein + NADH + H+ (R03815, EC 1.8.1.4). Catalysed by dihydrolipoyl dehydrogenase: AOZ07_10515.
Step 4: From the substrate of step 2: Glycine + Tetrahydrofolate => Ammonia + 5,10-Methylenetetrahydrofolate. Glycine + Tetrahydrofolate + NAD+ <=> 5,10-Methylenetetrahydrofolate + Ammonia + CO2 + NADH + H+ (R01221, EC 1.4.1.27). Catalysed by glycine cleavage system P protein (glycine dehydrogenase): AOZ07_13520; dihydrolipoyl dehydrogenase: AOZ07_10515; glycine cleavage system T protein (aminomethyltransferase): AOZ07_13515; glycine cleavage system H protein: AOZ07_13510.

[Further reactions]
- Dihydrolipoylprotein => Enzyme N6-(dihydrolipoyl)lysine. Dihydrolipoylprotein + Lipoyl-carrier protein E2 <=> Glycine cleavage system H + Enzyme N6-(dihydrolipoyl)lysine (R12432, EC 2.3.1.204). Catalysed by lipoyl-[GcvH]:protein N-lipoyltransferase: AOZ07_09175.
- Links Enzyme N6-(dihydrolipoyl)lysine + 2-Methylpropanoyl-CoA and [Dihydrolipoyllysine-residue (2-methylpropanoyl)transferase] S-(2-methylpropanoyl)dihydrolipoyllysine. 2-Methylpropanoyl-CoA + Enzyme N6-(dihydrolipoyl)lysine <=> CoA + [Dihydrolipoyllysine-residue (2-methylpropanoyl)transferase] S-(2-methylpropanoyl)dihydrolipoyllysine (R02662, EC 2.3.1.168). Catalysed by 2-oxoisovalerate dehydrogenase E2 component (dihydrolipoyl transacylase): AOZ07_05210, AOZ07_12580, AOZ07_14885.
- Links Enzyme N6-(dihydrolipoyl)lysine + (S)-2-Methylbutanoyl-CoA and [Dihydrolipoyllysine-residue (2-methylpropanoyl)transferase] S-(2-methylbutanoyl)dihydrolipoyllysine. (S)-2-Methylbutanoyl-CoA + Enzyme N6-(dihydrolipoyl)lysine <=> CoA + [Dihydrolipoyllysine-residue (2-methylpropanoyl)transferase] S-(2-methylbutanoyl)dihydrolipoyllysine (R03174, EC 2.3.1.168). Catalysed by 2-oxoisovalerate dehydrogenase E2 component (dihydrolipoyl transacylase): AOZ07_05210, AOZ07_12580, AOZ07_14885.
- Links Enzyme N6-(dihydrolipoyl)lysine + 3-Methylbutanoyl-CoA and [Dihydrolipoyllysine-residue (2-methylpropanoyl)transferase] S-(3-methylbutanoyl)dihydrolipoyllysine. 3-Methylbutanoyl-CoA + Enzyme N6-(dihydrolipoyl)lysine <=> CoA + [Dihydrolipoyllysine-residue (2-methylpropanoyl)transferase] S-(3-methylbutanoyl)dihydrolipoyllysine (R04097, EC 2.3.1.168). Catalysed by 2-oxoisovalerate dehydrogenase E2 component (dihydrolipoyl transacylase): AOZ07_05210, AOZ07_12580, AOZ07_14885.
- 2-Oxoglutarate + Thiamin diphosphate => 3-Carboxy-1-hydroxypropyl-ThPP. 2-Oxoglutarate + Thiamin diphosphate <=> 3-Carboxy-1-hydroxypropyl-ThPP + CO2 (R00621, EC 1.2.4.2). Catalysed by multifunctional 2-oxoglutarate metabolism enzyme: kgd (AOZ07_06460).
- 3-Carboxy-1-hydroxypropyl-ThPP + Enzyme N6-(lipoyl)lysine <=> [Dihydrolipoyllysine-residue succinyltransferase] S-succinyldihydrolipoyllysine + Thiamin diphosphate (R03316, EC 1.2.4.2). Catalysed by multifunctional 2-oxoglutarate metabolism enzyme: kgd.
- Links Thiamin diphosphate + 3-Methyl-2-oxobutanoic acid and 2-Methyl-1-hydroxypropyl-ThPP. 3-Methyl-2-oxobutanoic acid + Thiamin diphosphate <=> 2-Methyl-1-hydroxypropyl-ThPP + CO2 (R07599, EC 1.2.4.4). Catalysed by 2-oxoisovalerate dehydrogenase E1 component subunit alpha: AOZ07_05200, AOZ07_12590, AOZ07_14895; 2-oxoisovalerate dehydrogenase E1 component subunit beta: AOZ07_05205, AOZ07_12585, AOZ07_14890.
- Links 2-Methyl-1-hydroxypropyl-ThPP + Enzyme N6-(lipoyl)lysine and Thiamin diphosphate + [Dihydrolipoyllysine-residue (2-methylpropanoyl)transferase] S-(2-methylpropanoyl)dihydrolipoyllysine. 2-Methyl-1-hydroxypropyl-ThPP + Enzyme N6-(lipoyl)lysine <=> [Dihydrolipoyllysine-residue (2-methylpropanoyl)transferase] S-(2-methylpropanoyl)dihydrolipoyllysine + Thiamin diphosphate (R07600, EC 1.2.4.4). Catalysed by 2-oxoisovalerate dehydrogenase E1 component subunit alpha: AOZ07_05200, AOZ07_12590, AOZ07_14895; 2-oxoisovalerate dehydrogenase E1 component subunit beta: AOZ07_05205, AOZ07_12585, AOZ07_14890.
- Links Thiamin diphosphate + 4-Methyl-2-oxopentanoate and 3-Methyl-1-hydroxybutyl-ThPP. 4-Methyl-2-oxopentanoate + Thiamin diphosphate <=> 3-Methyl-1-hydroxybutyl-ThPP + CO2 (R07601, EC 1.2.4.4). Catalysed by 2-oxoisovalerate dehydrogenase E1 component subunit alpha: AOZ07_05200, AOZ07_12590, AOZ07_14895; 2-oxoisovalerate dehydrogenase E1 component subunit beta: AOZ07_05205, AOZ07_12585, AOZ07_14890.
- Links 3-Methyl-1-hydroxybutyl-ThPP + Enzyme N6-(lipoyl)lysine and Thiamin diphosphate + [Dihydrolipoyllysine-residue (2-methylpropanoyl)transferase] S-(3-methylbutanoyl)dihydrolipoyllysine. 3-Methyl-1-hydroxybutyl-ThPP + Enzyme N6-(lipoyl)lysine <=> [Dihydrolipoyllysine-residue (2-methylpropanoyl)transferase] S-(3-methylbutanoyl)dihydrolipoyllysine + Thiamin diphosphate (R07602, EC 1.2.4.4). Catalysed by 2-oxoisovalerate dehydrogenase E1 component subunit alpha: AOZ07_05200, AOZ07_12590, AOZ07_14895; 2-oxoisovalerate dehydrogenase E1 component subunit beta: AOZ07_05205, AOZ07_12585, AOZ07_14890.
- Links Thiamin diphosphate + (S)-3-Methyl-2-oxopentanoic acid and 2-Methyl-1-hydroxybutyl-ThPP. (S)-3-Methyl-2-oxopentanoic acid + Thiamin diphosphate <=> 2-Methyl-1-hydroxybutyl-ThPP + CO2 (R07603, EC 1.2.4.4). Catalysed by 2-oxoisovalerate dehydrogenase E1 component subunit alpha: AOZ07_05200, AOZ07_12590, AOZ07_14895; 2-oxoisovalerate dehydrogenase E1 component subunit beta: AOZ07_05205, AOZ07_12585, AOZ07_14890.
- Links 2-Methyl-1-hydroxybutyl-ThPP + Enzyme N6-(lipoyl)lysine and Thiamin diphosphate + [Dihydrolipoyllysine-residue (2-methylpropanoyl)transferase] S-(2-methylbutanoyl)dihydrolipoyllysine. 2-Methyl-1-hydroxybutyl-ThPP + Enzyme N6-(lipoyl)lysine <=> [Dihydrolipoyllysine-residue (2-methylpropanoyl)transferase] S-(2-methylbutanoyl)dihydrolipoyllysine + Thiamin diphosphate (R07604, EC 1.2.4.4). Catalysed by 2-oxoisovalerate dehydrogenase E1 component subunit alpha: AOZ07_05200, AOZ07_12590, AOZ07_14895; 2-oxoisovalerate dehydrogenase E1 component subunit beta: AOZ07_05205, AOZ07_12585, AOZ07_14890.
- [Dihydrolipoyllysine-residue succinyltransferase] S-succinyldihydrolipoyllysine => Succinyl-CoA + Enzyme N6-(dihydrolipoyl)lysine. Succinyl-CoA + Enzyme N6-(dihydrolipoyl)lysine <=> CoA + [Dihydrolipoyllysine-residue succinyltransferase] S-succinyldihydrolipoyllysine (R02570, EC 2.3.1.61). Catalysed by multifunctional 2-oxoglutarate metabolism enzyme: kgd.
- (R)-Lipoate => Lipoyl-AMP. ATP + (R)-Lipoate <=> Diphosphate + Lipoyl-AMP (R07770, EC 6.3.1.20). Catalysed by lipoate---protein ligase: AOZ07_08270.
- Octanoic acid => [Lipoyl-carrier protein E2]-N6-octanoyl-L-lysine. ATP + Octanoic acid + Lipoyl-carrier protein E2 <=> [Lipoyl-carrier protein E2]-N6-octanoyl-L-lysine + AMP + Diphosphate (R12429, EC 6.3.1.20). Catalysed by lipoate---protein ligase: AOZ07_08270.
- (R)-Lipoate => Lipoylprotein. ATP + (R)-Lipoate + Glycine cleavage system H <=> Lipoylprotein + AMP + Diphosphate (R12433, EC 6.3.1.20). Catalysed by lipoate---protein ligase: AOZ07_08270.
- Dihydrolipoate => Dihydrolipoyl-AMP. ATP + Dihydrolipoate <=> Dihydrolipoyl-AMP + Diphosphate (R12434). Catalysed by lipoate---protein ligase: AOZ07_08270.
- (R)-Lipoate => Enzyme N6-(lipoyl)lysine. ATP + (R)-Lipoate + Lipoyl-carrier protein E2 <=> Enzyme N6-(lipoyl)lysine + AMP + Diphosphate (R12449, EC 6.3.1.20). Catalysed by lipoate---protein ligase: AOZ07_08270.

[Modules complete in this genome]
- Glycine cleavage system (M00621)
- Pyruvate oxidation, pyruvate => acetyl-CoA (M00307)
- Lipoic acid biosynthesis, plants and bacteria, octanoyl-ACP => dihydrolipoyl-E2/H (M00881)
